A KEGG organism pathway
Organism: Actinobacillus indolicus (Prokaryotes > Bacteria > other Gammaproteobacteria > Actinobacillus)
Projected from a reference pathway through KEGG orthologs, so not all of it need apply to this organism.

Reactions:
D-Glucose 1-phosphate => dTDP-glucose. dTTP + D-Glucose 1-phosphate <=> Diphosphate + dTDP-glucose (R02328, EC 2.7.7.24). Catalysed by glucose-1-phosphate thymidylyltransferase: rfbA (EXH44_03775).
dTDP-glucose => dTDP-4-oxo-6-deoxy-D-glucose. dTDP-glucose <=> dTDP-4-oxo-6-deoxy-D-glucose + H2O (R06513, EC 4.2.1.46). Catalysed by dTDP-glucose 4,6-dehydratase: rfbB (EXH44_03770).

This pathway is Acarbose and validamycin biosynthesis - Actinobacillus indolicus.
KEGG pathway aio00525
Class: Metabolism > Biosynthesis of other secondary metabolites
